Ligand: WNT4
Organism: Bos taurus

Receptors in cell-cell communication lists:
FZD1: listed by ConnectomeDB2025; inferred from the human pair; PMID 31216173
FZD2: listed by ConnectomeDB2025; inferred from the human pair; PMID 25605717, 31216173
FZD4: listed by ConnectomeDB2025; inferred from the human pair; PMID 25605717
FZD5: listed by ConnectomeDB2025; inferred from the human pair; PMID 25605717
FZD6: listed by ConnectomeDB2025; inferred from the human pair; PMID 15265686, 21541287, 24873871, 31216173
FZD7: listed by ConnectomeDB2025; inferred from the human pair; PMID 25605717
FZD8: listed by ConnectomeDB2025; inferred from the human pair; PMID 25605717
LRP5: listed by ConnectomeDB2025; inferred from the human pair; PMID 31216173
LRP6: listed by ConnectomeDB2025; inferred from the human pair; PMID 31216173